ABC transporters - Vulcanisaeta distributa
KEGG pathway vdi02010
Organism: Vulcanisaeta distributa (Prokaryotes > Archaea > Thermoproteota > Vulcanisaeta)
The steps and any description are KEGG's general ones. This genome's genes are matched to them by orthology.
Class: Environmental Information Processing > Membrane transport

The ATP-binding cassette (ABC) transporters form one of the largest known protein families, and are widespread in bacteria, archaea, and eukaryotes. They couple ATP hydrolysis to active transport of a wide variety of substrates such as ions, sugars, lipids, sterols, peptides, proteins, and drugs. The structure of a prokaryotic ABC transporter usually consists of three components; typically two integral membrane proteins each having six transmembrane segments, two peripheral proteins that bind and hydrolyze ATP, and a periplasmic (or lipoprotein) substrate-binding protein. Many of the genes for the three components form operons as in fact observed in many bacterial and archaeal genomes. On the other hand, in a typical eukaryotic ABC transporter, the membrane spanning protein and the ATP-binding protein are fused, forming a multi-domain protein with the membrane-spanning domain (MSD) and the nucleotide-binding domain (NBD).

Interactions and regulation (reference wiring, genes placed by orthology):
Molybdate/Tungstate is linked to the complex of Vdis_0931 [wtpC] + Vdis_0930 [wtpB]/Vdis_1925 [wtpB] + Vdis_1926 [wtpA]/Vdis_0929 [wtpA] (relation type not given).
Galactose oligosaccharide/Cyclomaltodextrin/Maltodextrin is linked to the complex of Vdis_1997 [ganQ] + Vdis_1998 [ganP] + Vdis_1999 [cycB] (relation type not given).

Genes:
Vdis_1926: tungstate/molybdate binding protein [K15495]
Vdis_0929: ABC-type molybdate transport system periplasmic component-like protein [K15495]
Vdis_0930: binding-protein-dependent transport systems inner membrane component [K15496]
Vdis_1925: binding-protein-dependent transport systems inner membrane component [K15496]
Vdis_0931: ABC transporter related protein [K15497; EC 7.3.2.5, 7.3.2.6]
Vdis_1999: extracellular solute-binding protein family 1 [K15770]
Vdis_1998: binding-protein-dependent transport systems inner membrane component [K15771]
Vdis_1997: binding-protein-dependent transport systems inner membrane component [K15772]
